A KEGG organism pathway
Organism: Crenobacter cavernae (Prokaryotes > Bacteria > Betaproteobacteria > Crenobacter)
Genes are placed on KEGG's reference pathway by orthology. The organism may not use every step.

## Reaction sequence 1 (genes listed for only part of it)
1. Pyruvate => (R)-2-Methylmalate. Reaction R07399. No gene is listed for this step.
2. (R)-2-Methylmalate <=> 2-Methylmaleate. (R)-2-Methylmalate <=> 2-Methylmaleate + H2O (R03896, EC 4.2.1.35). Catalysed by 3-isopropylmalate/(R)-2-methylmalate dehydratase large subunit: leuC (DWG20_10545); 3-isopropylmalate/(R)-2-methylmalate dehydratase small subunit: leuD (DWG20_10555).
3. 2-Methylmaleate <=> D-erythro-3-Methylmalate. 2-Methylmaleate + H2O <=> D-erythro-3-Methylmalate (R03898, EC 4.2.1.35). Catalysed by 3-isopropylmalate/(R)-2-methylmalate dehydratase large subunit: leuC; 3-isopropylmalate/(R)-2-methylmalate dehydratase small subunit: leuD.
4. D-erythro-3-Methylmalate <=> 2-Oxobutanoate. 2-Oxobutanoate + CO2 + NADH + H+ <=> D-erythro-3-Methylmalate + NAD+ (R00994, EC 1.1.1.85). Catalysed by 3-isopropylmalate dehydrogenase: leuB (DWG20_10565).

## Further reactions
* Pyruvate => (S)-2-Acetolactate. (S)-2-Acetolactate + CO2 <=> 2 Pyruvate (R00226, EC 2.2.1.6). Catalysed by acetolactate synthase I/II/III large subunit: ilvB (DWG20_06655); acetolactate synthase I/III small subunit: DWG20_06660.
* Itaconate <=> Itaconyl-CoA. ATP + Itaconate + CoA <=> ADP + Orthophosphate + Itaconyl-CoA (R02404, EC 6.2.1.5). Catalysed by succinyl-CoA synthetase alpha subunit: DWG20_00955; succinyl-CoA synthetase beta subunit: DWG20_00960.

This pathway is C5-Branched dibasic acid metabolism - Crenobacter cavernae.
KEGG pathway ccah00660
Class: Metabolism > Carbohydrate metabolism
